Pathway: Oxidative phosphorylation - Periplaneta americana (American cockroach)
KEGG pathway pame00190
Organism: Periplaneta americana (American cockroach) (Eukaryotes > Animals > Insects > other Insecta)
Projected from a reference pathway through KEGG orthologs, so not all of it need apply to this organism.
Class: Metabolism > Energy metabolism

Reactions:
* Succinate + Quinone => Fumarate + Hydroquinone. Quinone + Succinate <=> Hydroquinone + Fumarate (R02164, EC 1.3.5.1). Catalysed by succinate dehydrogenase (ubiquinone) flavoprotein subunit: 138700238, 138700239; succinate dehydrogenase (ubiquinone) iron-sulfur subunit: 138700983, 138701039; succinate dehydrogenase (ubiquinone) cytochrome b560 subunit: 138713907; succinate dehydrogenase (ubiquinone) membrane anchor subunit: SdhD (138692866).
* Ubiquinone + NADH + H+ => Ubiquinol + NAD+. Ubiquinone + NADH + H+ + 4 H+ <=> Ubiquinol + NAD+ + 4 H+ (R11945, EC 7.1.1.2). Catalysed by NADH-ubiquinone oxidoreductase chain 2: 138694189, 138694191; NADH-ubiquinone oxidoreductase chain 4: 138707287; NADH-ubiquinone oxidoreductase chain 5: 138698024; NADH dehydrogenase (ubiquinone) Fe-S protein 1: ND-75 (138706299); NADH dehydrogenase (ubiquinone) Fe-S protein 2: ND-49 (138701670), 138701691; NADH dehydrogenase (ubiquinone) Fe-S protein 3: ND-30 (138702981); NADH dehydrogenase (ubiquinone) Fe-S protein 7: 138691044; NADH dehydrogenase (ubiquinone) Fe-S protein 8: ND-23 (138698211); NADH dehydrogenase (ubiquinone) flavoprotein 1: ND-51 (138710911); NADH dehydrogenase (ubiquinone) flavoprotein 2: ND-24 (138713651).
* Ubiquinone + Succinate <=> Ubiquinol + Fumarate (R13223, EC 1.3.5.1). Catalysed by succinate dehydrogenase (ubiquinone) flavoprotein subunit: 138700238, 138700239; succinate dehydrogenase (ubiquinone) iron-sulfur subunit: 138700983, 138701039.

Other genes on the map:
* ND-18 (138713127): (RefSeq) NADH dehydrogenase [ubiquinone] iron-sulfur protein 4, mitochondrial [K03937]
* ND-15 (138699765): (RefSeq) NADH dehydrogenase [ubiquinone] iron-sulfur protein 5 [K03938]
* 138691043: NADH-quinone oxidoreductase subunit
* ND-MWFE (138715274): (RefSeq) NADH dehydrogenase [ubiquinone] 1 alpha subcomplex subunit 1 [K03945]
* ND-13B (138695035): (RefSeq) NADH dehydrogenase [ubiquinone] 1 alpha subcomplex subunit 5 [K03949]
* ND-B14 (138691126): (RefSeq) NADH dehydrogenase [ubiquinone] 1 alpha subcomplex subunit 6 [K03950]
* ND-19 (138705752): (RefSeq) NADH dehydrogenase [ubiquinone] 1 alpha subcomplex subunit 8 [K03952]
* ND-39 (138698356): (RefSeq) NADH dehydrogenase [ubiquinone] 1 alpha subcomplex subunit 9, mitochondrial [K03953]
* ND-42 (138705273): (RefSeq) NADH dehydrogenase [ubiquinone] 1 alpha subcomplex subunit 10, mitochondrial [K03954]
* ND-ACP (138701477): (RefSeq) acyl carrier protein, mitochondrial isoform X1 [K03955]
* 138703694: probable NADH dehydrogenase [ubiquinone] 1 alpha subcomplex subunit 12 [K11352]
* ND-B16.6 (138712027): (RefSeq) NADH dehydrogenase [ubiquinone] 1 alpha subcomplex subunit 13 [K11353]
* ND-B15 (138712456): (RefSeq) NADH dehydrogenase [ubiquinone] 1 beta subcomplex subunit 4 [K03960]
* ND-SGDH (138714717): (RefSeq) NADH dehydrogenase [ubiquinone] 1 beta subcomplex subunit 5, mitochondrial [K03961]
* ND-B17 (138695033): (RefSeq) uncharacterized protein ND-B17 [K03962]
* ND-B18 (138706679): (RefSeq) NADH dehydrogenase [ubiquinone] 1 beta subcomplex subunit 7 [K03963]
* 138700380: NADH dehydrogenase [ubiquinone] 1 beta subcomplex subunit 9-like [K03965]
* 138700381: NADH dehydrogenase [ubiquinone] 1 beta subcomplex subunit 9-like [K03965]
* ND-PDSW (138706698): (RefSeq) NADH dehydrogenase [ubiquinone] 1 beta subcomplex subunit 10 [K03966]
* NP15.6 (138704770): (RefSeq) NADH dehydrogenase [ubiquinone] 1 beta subcomplex subunit 11, mitochondrial [K11351]
* ND-B14.5B (138701799): (RefSeq) NADH dehydrogenase [ubiquinone] 1 subunit C2 [K03968]
* 138703619: uncharacterized protein [K00411; EC 7.1.1.8]
* 138710947: cytochrome b-c1 complex subunit Rieske, mitochondrial-like [K00411; EC 7.1.1.8]
* 138694165: cytochrome b-like [K00412]
* 138694168: cytochrome b-like [K00412]
* 138702802: LOW QUALITY PROTEIN: cytochrome b-like [K00412]
* Cyt-c1 (138703671): (RefSeq) cytochrome c1, heme protein, mitochondrial [K00413]
* 138701235: cytochrome b-c1 complex subunit 6, mitochondrial-like [K00416]
* 138703200: cytochrome b-c1 complex subunit 7-like [K00417]
* UQCR-Q (138701617): (RefSeq) cytochrome b-c1 complex subunit 8 [K00418]
* Cox10 (138704830): (RefSeq) protoheme IX farnesyltransferase, mitochondrial isoform X1 [K02257; EC 2.5.1.141]
* 138694163: uncharacterized protein [K02256; EC 7.1.1.9]
* 138694164: uncharacterized protein [K02256; EC 7.1.1.9]
* 138694167: uncharacterized protein [K02256; EC 7.1.1.9]
* 138694169: uncharacterized protein [K02256; EC 7.1.1.9]
* 138695999: cytochrome c oxidase subunit 4 isoform 1, mitochondrial-like [K02263]
* 138695347: cytochrome c oxidase subunit 5A, mitochondrial-like [K02264]
* 138712421: cytochrome c oxidase subunit 5A, mitochondrial-like [K02264]
* 138695958: cytochrome c oxidase subunit 5B, mitochondrial-like [K02265]
* levy (138715810): (RefSeq) cytochrome c oxidase subunit 6A, mitochondrial [K02266]
* COX6B (138713275): (RefSeq) uncharacterized protein COX6B [K02267]
* 138693028: cytochrome c oxidase subunit 7A, mitochondrial-like [K02270]
* 138699954: cytochrome c oxidase subunit 7A, mitochondrial-like [K02270]
* 138715469: cytochrome c oxidase subunit 7A1, mitochondrial-like [K02270]
* 138706296: cytochrome c oxidase subunit 7C, mitochondrial-like [K02272]
* Cox11 (138703686): (RefSeq) cytochrome c oxidase assembly protein ctaG [K02258]
* 138715827: heme [K02259; EC 1.17.99.9]
* 138700223: cytochrome c [K08738]
* 138694248: flagellum-specific ATP synthase-like [K02112; EC 7.1.2.2, 7.2.2.1]
* blw (138695138): (RefSeq) ATP synthase subunit alpha, mitochondrial [K02132]
* ATPsynbeta (138715154): (RefSeq) ATP synthase subunit beta, mitochondrial [K02133; EC 7.1.2.2]
* ATPsyngamma (138698236): (RefSeq) ATP synthase subunit gamma, mitochondrial [K02136]
* 138708814: ATP synthase subunit gamma, mitochondrial-like [K02136]
* ATPsyndelta (138690973): (RefSeq) ATP synthase subunit delta, mitochondrial [K02134]
* ATPsynO (138703369): (RefSeq) ATP synthase subunit O, mitochondrial [K02137]
* ATPsynB (138698708): (RefSeq) ATP synthase subunit b, mitochondrial [K02127]
* 138698989: ATP synthase subunit b, mitochondrial-like [K02127]
* ATPsynC (138713888): (RefSeq) ATP synthase lipid-binding protein, mitochondrial isoform X1 [K02128]
* ATPsynD (138696633): (RefSeq) ATP synthase subunit d, mitochondrial [K02138]
* ATPsynE (138694329): (RefSeq) ATP synthase subunit e, mitochondrial [K02129]
* ATPsynF (138706598): (RefSeq) putative ATP synthase subunit f, mitochondrial [K02130]
* ATPsynG (138703073): (RefSeq) ATP synthase subunit g, mitochondrial [K02140]
* ATPsynCF6 (138699618): (RefSeq) ATP synthase-coupling factor 6, mitochondrial [K02131]
* 138694244: V-type ATP synthase alpha chain-like [K02145; EC 7.1.2.2]
* 138697681: V-type proton ATPase catalytic subunit
* 138694243: V-type ATP synthase beta chain-like [K02147]
* Vha55 (138697693): (RefSeq) V-type proton ATPase subunit [K02147]
* Vha44 (138699798): (RefSeq) V-type proton ATPase subunit [K02148]

Modules complete in this genome:
* Succinate dehydrogenase (ubiquinone) (M00148)
* Cytochrome bc1 complex respiratory unit (M00151)
* V-type ATPase, eukaryotes (M00160)
